Organism: Aegilops tauschii
Source: MapMan bin assignment (PLAZA 5.0)

Histone (42):
AET1Gv20084200, AET1Gv20084300, AET1Gv20686200, AET2Gv20456900, AET2Gv20457100, AET3Gv21208000, AET3Gv21245500, AET3Gv21245700, AET3Gv21246000, AET4Gv20109700, AET4Gv20522600, AET4Gv20522800, AET5Gv20258400, AET5Gv20465600, AET5Gv20580600, AET5Gv21007100, AET5Gv21007500, AET5Gv21035300, AET5Gv21041000, AET5Gv21056600, AET5Gv21074800, AET5Gv21080600, AET6Gv20079900, AET6Gv20080400, AET6Gv20080900,
AET6Gv20081000, AET6Gv20108900, AET6Gv20158000, AET6Gv20160000, AET6Gv20185500, AET6Gv20302800, AET6Gv20303400, AET6Gv20971900, AET7Gv20373400, AET7Gv20608600, AET7Gv21055700, AET7Gv21055800, AET7Gv21056400, AET7Gv21056800, AET7Gv21225500, AET7Gv21290200, AET7Gv21290400

Histone (32):
AET4Gv20523600, AET6Gv20100600, AET4Gv20113200, AET6Gv20100800, AET4Gv20004400, AET6Gv20100200, AET1Gv20885900, AET1Gv20934700, AET7Gv21195100, AET5Gv20896800, AET6Gv20080200, AET6Gv20100900, AET1Gv20572100, AET1Gv20571600, AET3Gv20167100, AET3Gv20803200, AET1Gv20495000, AET5Gv20154300, AET6Gv20157500, AET6Gv20080800, AET6Gv20225000, AET3Gv20804200, AET3Gv20786300, AET7Gv21195600, AET7Gv21195400,
AET7Gv21194900, AET6Gv20856000, AET1Gv20871700, AET4Gv20672400, AET1Gv20682800, AET2Gv20710200, AET3Gv20191100

Histone (32):
AET7Gv20262900, AET7Gv20306500, AET3Gv20322000, AET7Gv20307200, AET7Gv20304400, AET7Gv20362600, AET1Gv20868600, AET7Gv21065100, AET1Gv20634300, AET7Gv20306700, AET2Gv20721400, AET1Gv20571700, AET5Gv20468000, AET1Gv20872000, AET6Gv20257700, AET7Gv20160700, AET1Gv20661100, AET7Gv20310100, AET3Gv20640400, AET7Gv20261800, AET7Gv20307800, AET6Gv20397700, AET6Gv20161100, AET2Gv20677000, AET1Gv20868200,
AET6Gv20094700, AET4Gv20672500, AET1Gv20871800, AET1Gv20572000, AET7Gv20408200, AET6Gv20157800, AET7Gv20407600

Histone (44):
AET5Gv20801800, AET6Gv20157900, AET1Gv20703100, AET1Gv20687800, AET3Gv20796100, AET6Gv20191100, AET4Gv20568800, AET2Gv20428200, AET1Gv20198000, AET2Gv20922500, AET2Gv20920000, AET6Gv20185400, AET1Gv20517400, AET2Gv20920300, AET1Gv20694400, AET6Gv20143300, AET5Gv20700500, AET2Gv20922700, AET6Gv20160700, AET5Gv20801600, AET5Gv20802900, AET2Gv20920400, AET1Gv20694600, AET5Gv20526600, AET6Gv20151800,
AET1Gv20634400, AET6Gv20670400, AET1Gv20877400, AET6Gv20152000, AET6Gv20160400, AET6Gv20143000, AET1Gv20868500, AET5Gv20525100, AET2Gv21036100, AET3Gv20321800, AET1Gv20694300, AET6Gv20157400, AET2Gv20877900, AET4Gv20815100, AET1Gv20871900, AET6Gv20143400, AET7Gv20463200, AET3Gv20784300, AET5Gv20821000

MapMan bin: Chromatin organisation > chromatin structure > DNA wrapping
Identifier: 12.1.1
Parent bin: Chromatin organisation > chromatin structure
Child terms with annotated genes: Chromatin organisation > chromatin structure > DNA wrapping > histone (H2A) (42); Chromatin organisation > chromatin structure > DNA wrapping > histone (H2B) (32); Chromatin organisation > chromatin structure > DNA wrapping > histone (H3) (32); Chromatin organisation > chromatin structure > DNA wrapping > histone (H4) (44)
